Organism: Paenibacillus beijingensis. Proteins placed by automatic annotation (unreviewed entries).

Member: coproporphyrinogen III oxidase (coproporphyrin-forming) (EC 1.3.3.15). Genes: VN24_00555 (A0A0D5NEP3)
  coproporphyrinogen III + 3 O2 = coproporphyrin III + 3 H2O2 [RHEA:43436]
Member: coproporphyrin ferrochelatase (EC 4.99.1.9). Genes: cpfC (VN24_00560, A0A0D5NDB8)
  Fe-coproporphyrin III + 2 H(+) = coproporphyrin III + Fe(2+) [RHEA:49572]

Pathway: protoheme biosynthesis (porphyrin-containing compound metabolism) in Paenibacillus beijingensis.
